Biosynthesis of various plant secondary metabolites - Geothrix sp. PMB-07
KEGG pathway gep00999
Organism: Geothrix sp. PMB-07 (Prokaryotes > Bacteria > Acidobacteriota > Geothrix)
Genes are placed on KEGG's reference pathway by orthology. The organism may not use every step.
Only part of this genome's gene assignments is listed here.
Class: Metabolism > Biosynthesis of other secondary metabolites

Reactions
  L-Methionine => S-Adenosyl-L-methionine. Orthophosphate + Diphosphate + S-Adenosyl-L-methionine <=> ATP + L-Methionine + H2O (R00177, EC 2.5.1.6). Catalysed by S-adenosylmethionine synthetase: metK (Q9293_14165).
